Organism: Blastococcus tunisiensis. Proteins placed by automatic annotation (unreviewed entries).

Sub-pathway: carbamoyl phosphate from L-arginine
Step 1 of 2: arginine deiminase (EC 3.5.3.6). Genes: arcA (SAMN05216574_12133, A0A1I2KEE1)
  L-arginine + H2O = L-citrulline + NH4(+) [RHEA:19597]

Pathway: L-arginine degradation via ADI pathway (amino-acid degradation) in Blastococcus tunisiensis.
